UMP biosynthesis via de novo pathway in Longispora fulva

Class: Pyrimidine metabolism. Proteins placed by automatic annotation (unreviewed entries).

Sub-pathway: (S)-dihydroorotate from bicarbonate
Step 1 of 3: carbamoyl-phosphate synthase (glutamine-hydrolyzing) (EC 6.3.5.5); glutaminase (EC 3.5.1.2). Genes: carA (IW245_008017, A0A8J7H534)
  hydrogencarbonate + L-glutamine + 2 ATP + H2O = carbamoyl phosphate + L-glutamate + 2 ADP + phosphate + 2 H(+) [RHEA:18633]
  L-glutamine + H2O = L-glutamate + NH4(+) [RHEA:15889]
Step 1 of 3: carbamoyl-phosphate synthase (glutamine-hydrolyzing) (EC 6.3.5.5); carbamoyl-phosphate synthase (ammonia) (EC 6.3.4.16). Genes: carB (IW245_008018, A0A8J7GYQ7)
  hydrogencarbonate + L-glutamine + 2 ATP + H2O = carbamoyl phosphate + L-glutamate + 2 ADP + phosphate + 2 H(+) [RHEA:18633]
  hydrogencarbonate + NH4(+) + 2 ATP = carbamoyl phosphate + 2 ADP + phosphate + 2 H(+) [RHEA:18029]
Step 2 of 3: aspartate carbamoyltransferase (EC 2.1.3.2). Genes: pyrB (IW245_008015, A0A8J7GNM1)
  carbamoyl phosphate + L-aspartate = N-carbamoyl-L-aspartate + phosphate + H(+) [RHEA:20013]
Step 3 of 3: dihydroorotase (EC 3.5.2.3). Genes: pyrC (IW245_008016, A0A8J7KUF9)
  (S)-dihydroorotate + H2O = N-carbamoyl-L-aspartate + H(+) [RHEA:24296]

Sub-pathway: orotate from (S)-dihydroorotate (quinone route)
Step 1 of 1: dihydroorotate dehydrogenase (quinone) (EC 1.3.5.2). Genes: pyrD (IW245_008019, A0A8J7KKY6)
  (S)-dihydroorotate + a quinone = orotate + a quinol [RHEA:30187]

Sub-pathway: UMP from orotate
Step 1 of 2: orotate phosphoribosyltransferase (EC 2.4.2.10). Genes: pyrE (IW245_004177, A0A8J7GT94), pyrE (IW245_005709, A0A8J7KIJ1)
  orotidine 5'-phosphate + diphosphate = orotate + 5-phospho-alpha-D-ribose 1-diphosphate [RHEA:10380]
Step 2 of 2: orotidine-5'-phosphate decarboxylase (EC 4.1.1.23). Genes: pyrF (IW245_008020, A0A8J7H0C7)
  orotidine 5'-phosphate + H(+) = UMP + CO2 [RHEA:11596]
